A KEGG organism pathway
Organism: Acinetobacter wanghuae (Prokaryotes > Bacteria > other Gammaproteobacteria > Acinetobacter)
Genes are placed on KEGG's reference pathway by orthology. The organism may not use every step.

## Reaction sequence 1
1) Pyruvate + Thiamin diphosphate => 2-(alpha-Hydroxyethyl)thiamine diphosphate. Pyruvate + Thiamin diphosphate <=> 2-(alpha-Hydroxyethyl)thiamine diphosphate + CO2 (R00014, EC 1.2.4.1). Catalysed by pyruvate dehydrogenase E1 component: aceE (GFH30_00630).
2) 2-(alpha-Hydroxyethyl)thiamine diphosphate + Enzyme N6-(lipoyl)lysine <=> [Dihydrolipoyllysine-residue acetyltransferase] S-acetyldihydrolipoyllysine + Thiamin diphosphate (R03270, EC 1.2.4.1). Catalysed by pyruvate dehydrogenase E1 component: aceE.
3) [Dihydrolipoyllysine-residue acetyltransferase] S-acetyldihydrolipoyllysine <=> Acetyl-CoA + Enzyme N6-(dihydrolipoyl)lysine. Acetyl-CoA + Enzyme N6-(dihydrolipoyl)lysine <=> CoA + [Dihydrolipoyllysine-residue acetyltransferase] S-acetyldihydrolipoyllysine (R02569, EC 2.3.1.12). Catalysed by pyruvate dehydrogenase E2 component (dihydrolipoyllysine-residue acetyltransferase): GFH30_00635.
  Alternative to steps 1-3: Pyruvate => Acetyl-CoA. Pyruvate + CoA + NAD+ <=> Acetyl-CoA + CO2 + NADH + H+ (R00209, EC 1.2.1.104). Catalysed by pyruvate dehydrogenase E1 component: aceE; dihydrolipoyl dehydrogenase: lpdA (GFH30_03890), GFH30_10950; pyruvate dehydrogenase E2 component (dihydrolipoyllysine-residue acetyltransferase): GFH30_00635.
4) Enzyme N6-(dihydrolipoyl)lysine <=> Enzyme N6-(lipoyl)lysine. Enzyme N6-(dihydrolipoyl)lysine + NAD+ <=> Enzyme N6-(lipoyl)lysine + NADH + H+ (R07618, EC 1.8.1.4). Catalysed by dihydrolipoyl dehydrogenase: lpdA, GFH30_10950.

## Reaction sequence 2 (genes listed for only part of it)
1) Oxaloacetate => Phosphoenolpyruvate. GTP + Oxaloacetate <=> GDP + Phosphoenolpyruvate + CO2 (R00431, EC 4.1.1.32). Catalysed by phosphoenolpyruvate carboxykinase (GTP): GFH30_03995. Alternatively: ITP + Oxaloacetate <=> IDP + Phosphoenolpyruvate + CO2 (R00726, EC 4.1.1.32). Catalysed by phosphoenolpyruvate carboxykinase (GTP): GFH30_03995.
2) Phosphoenolpyruvate <=> 2-Phospho-D-glycerate. 2-Phospho-D-glycerate <=> Phosphoenolpyruvate + H2O (R00658, EC 4.2.1.11). Catalysed by enolase 1/2/3: GFH30_07165.
3) 2-Phospho-D-glycerate <=> 3-Phospho-D-glycerate. Reaction R01518. No gene is listed for this step.
4) 3-Phospho-D-glycerate <=> 3-Phospho-D-glyceroyl phosphate. ATP + 3-Phospho-D-glycerate <=> ADP + 3-Phospho-D-glyceroyl phosphate (R01512, EC 2.7.2.3). Catalysed by phosphoglycerate kinase: pgk (GFH30_05895).
5) 3-Phospho-D-glyceroyl phosphate <=> D-Glyceraldehyde 3-phosphate. D-Glyceraldehyde 3-phosphate + Orthophosphate + NAD+ <=> 3-Phospho-D-glyceroyl phosphate + NADH + H+ (R01061, EC 1.2.1.12). Catalysed by glyceraldehyde 3-phosphate dehydrogenase (phosphorylating): GFH30_04665, gap (GFH30_08255).
6) D-Glyceraldehyde 3-phosphate <=> Glycerone phosphate (R01015, EC 5.3.1.1). Catalysed by triosephosphate isomerase (TIM): GFH30_12010.
7) Glycerone phosphate + D-Glyceraldehyde 3-phosphate <=> D-Fructose 1,6-bisphosphate. D-Fructose 1,6-bisphosphate <=> Glycerone phosphate + D-Glyceraldehyde 3-phosphate (R01068, EC 4.1.2.13). Catalysed by fructose-bisphosphate aldolase, class II: GFH30_05905.
8) D-Fructose 1,6-bisphosphate => D-Fructose 6-phosphate. D-Fructose 1,6-bisphosphate + H2O <=> D-Fructose 6-phosphate + Orthophosphate (R00762, EC 3.1.3.11). Catalysed by fructose-1,6-bisphosphatase I: GFH30_08965.

## Further reactions
  alpha-D-Glucose 6-phosphate <=> D-Fructose 6-phosphate (R13199, EC 5.3.1.9). Catalysed by glucose-6-phosphate isomerase: GFH30_12800.
  alpha-D-Glucose 6-phosphate <=> beta-D-Glucose 6-phosphate (R02739, EC 5.3.1.9). Catalysed by glucose-6-phosphate isomerase: GFH30_12800.
  alpha-D-Glucose 6-phosphate <=> beta-D-Fructose 6-phosphate (R02740, EC 5.3.1.9). Catalysed by glucose-6-phosphate isomerase: GFH30_12800.
  Pyruvate <=> Phosphoenolpyruvate. ATP + Pyruvate + H2O <=> AMP + Phosphoenolpyruvate + Orthophosphate (R00199, EC 2.7.9.2). Catalysed by pyruvate, water dikinase: ppsA (GFH30_07375).
  Acetate => Acetyl-CoA. ATP + Acetate + CoA <=> AMP + Diphosphate + Acetyl-CoA (R00235, EC 6.2.1.1). Catalysed by acetyl-CoA synthetase: acs (GFH30_00725).
  Acetaldehyde <=> Acetate. Acetaldehyde + NAD+ + H2O <=> Acetate + NADH + H+ (R00710, EC 1.2.1.3). Catalysed by aldehyde dehydrogenase (NAD+): GFH30_07605.
  Acetaldehyde <=> Acetate. Acetaldehyde + NADP+ + H2O <=> Acetate + NADPH + H+ (R00711, EC 1.2.1.-). Catalysed by aldehyde dehydrogenase: GFH30_12745.
  Ethanol <=> Acetaldehyde. Ethanol + NADP+ <=> Acetaldehyde + NADPH + H+ (R00746, EC 1.1.1.2). Catalysed by alcohol/geraniol dehydrogenase (NADP+): GFH30_12975.
  Ethanol <=> Acetaldehyde. Ethanol + NAD+ <=> Acetaldehyde + NADH + H+ (R00754, EC 1.1.1.1). Catalysed by alcohol dehydrogenase: GFH30_07490, GFH30_09600; S-(hydroxymethyl)glutathione dehydrogenase / alcohol dehydrogenase: GFH30_06790.
  D-Glucose 1-phosphate <=> alpha-D-Glucose 6-phosphate (R00959, EC 5.4.2.2). Catalysed by phosphomannomutase / phosphoglucomutase: GFH30_03130.

This pathway is Glycolysis / Gluconeogenesis - Acinetobacter wanghuae.
KEGG pathway awg00010
Class: Metabolism > Carbohydrate metabolism

## Modules complete in this genome
  Pyruvate oxidation, pyruvate => acetyl-CoA (M00307)
